Protoheme biosynthesis in Streptomyces scabichelini

Class: Porphyrin-containing compound metabolism. Proteins placed by automatic annotation (unreviewed entries).

Member: coproporphyrinogen III oxidase (coproporphyrin-forming) (EC 1.3.3.15). Genes: hemG (G5C60_48715, A0A6G4VN38)
  coproporphyrinogen III + 3 O2 = coproporphyrin III + 3 H2O2 [RHEA:43436]
Member: coproporphyrin ferrochelatase (EC 4.99.1.9). Genes: cpfC (G5C60_12890, A0A6G4V3R2)
  Fe-coproporphyrin III + 2 H(+) = coproporphyrin III + Fe(2+) [RHEA:49572]
